CMP-3-deoxy-D-manno-octulosonate biosynthesis in Pyramidobacter porci

Class: Nucleotide-sugar biosynthesis. Proteins placed by automatic annotation (unreviewed entries).

Sub-pathway: CMP-3-deoxy-D-manno-octulosonate from 3-deoxy-D-manno-octulosonate and CTP
Step 1 of 1: 3-deoxy-manno-octulosonate cytidylyltransferase (EC 2.7.7.38). Genes: kdsB (FYJ74_00970, A0A6L5Y8S3)
  3-deoxy-alpha-D-manno-oct-2-ulosonate + CTP = CMP-3-deoxy-beta-D-manno-octulosonate + diphosphate [RHEA:23448]
